starch degradation II

Organism: Zea mays B97
Source: MaizeGDB_E2P2_B97 E2P2 pathway table (computationally predicted pathway/genome database)

Reaction steps:
1. starch + n ATP + n H2O => a 6-phosphogluco-amylopectin + n AMP + n phosphate (EC 2.7.9.4; RXN-12203)
   enzyme: alpha-glucan, water dikinase, encoded by Zm00018ab021880, Zm00018ab291720, Zm00018ab417070
2. a 6-phosphogluco-amylopectin + n ATP + n H2O => a 6-phosphogluco-3-phosphogluco-amylopectin + n AMP + n phosphate (EC 2.7.9.5; RXN-12204)
   enzyme: phosphoglucan, water dikinase, encoded by Zm00018ab429230, Zm00018ab429250
3. a 6-phosphogluco-3-phosphogluco-amylopectin + n H2O => an exposed unphosphorylated, unbranched malto-oligosaccharide tail on amylopectin + n phosphate (EC 3.1.3; RXN-12277)
   no enzyme is linked to this step in the database
4. a 6-phosphogluco-amylopectin + n H2O => an exposed unphosphorylated, unbranched malto-oligosaccharide tail on amylopectin + n phosphate (EC 3.1.3; RXN-12276)
   no enzyme is linked to this step in the database
   follows step 1
5. an exposed unphosphorylated, unbranched malto-oligosaccharide tail on amylopectin + n H2O => maltose + an exposed unphosphorylated, (α-1,6)-branched malto-oligosaccharide tail on amylopectin (EC 3.2.1.2; RXN-12279)
   no enzyme is linked to this step in the database
   follows step 3
6. an exposed unphosphorylated, (α-1,6)-branched malto-oligosaccharide tail on amylopectin + n H2O => amylopectin + n linear malto-oligosaccharide (EC 3.2.1.68; RXN-12280)
   enzyme: isoamylase, encoded by Zm00018ab088440, Zm00018ab103740, Zm00018ab180640, Zm00018ab187170, Zm00018ab284760, Zm00018ab301090, Zm00018ab331070, Zm00018ab340910, Zm00018ab353520, Zm00018ab435560, Zm00018ab440130
   follows step 7
7. a linear malto-oligosaccharide + H2O => a linear malto-oligosaccharide + maltose (EC 3.2.1.2; RXN-12384)
   no enzyme is linked to this step in the database
8. a glucan + maltotriose <=> a glucan + D-glucopyranose (EC 2.4.1.25; RXN-12391)
   enzyme: 4-alpha-glucanotransferase, encoded by Zm00018ab257490, Zm00018ab284720, Zm00018ab343950, Zm00018ab345910
9. an exposed unphosphorylated, unbranched malto-oligosaccharide tail on amylopectin + n H2O => amylopectin + maltose (EC 3.2.1.2; RXN-12278)
   enzyme: beta-amylase, encoded by Zm00018ab003720, Zm00018ab017720, Zm00018ab025070, Zm00018ab046150, Zm00018ab109250, Zm00018ab122100, Zm00018ab217050, Zm00018ab230970, Zm00018ab322110, Zm00018ab339270, Zm00018ab345990, Zm00018ab355600, Zm00018ab408990, Zm00018ab412990, Zm00018ab413020
   follows step 3, 4

Genes (35): Zm00018ab021880, Zm00018ab291720, Zm00018ab417070, Zm00018ab429230, Zm00018ab429250, Zm00018ab088440, Zm00018ab103740, Zm00018ab180640, Zm00018ab187170, Zm00018ab284760, Zm00018ab301090, Zm00018ab331070, Zm00018ab340910, Zm00018ab353520, Zm00018ab435560, Zm00018ab440130, Zm00018ab257490, Zm00018ab284720, Zm00018ab343950, Zm00018ab345910, Zm00018ab003720, Zm00018ab017720, Zm00018ab025070, Zm00018ab046150, Zm00018ab109250, Zm00018ab122100, Zm00018ab217050, Zm00018ab230970, Zm00018ab322110, Zm00018ab339270, Zm00018ab345990, Zm00018ab355600, Zm00018ab408990, Zm00018ab412990, Zm00018ab413020

Identifier: PWY-6724
Synonyms: starch mobilization in chloroplast stroma; transitory starch degradation in chloroplast stroma; starch degradation in chloroplast stroma
Pathway class: Starch Degradation
Linked pathways: starch -> starch biosynthesis; D-GLUCOSE -> to cytosol -> sucrose biosynthesis I (from photosynthesis)
Evidence in the reference record: computational, experimental
References: PMID 12508068, 10907795, 15286293, 20443193, 11468361, 9750347, 9761796, 11359613, 12508060, 10652124, 20192737, 17631522, 20018599, 19141707

Summary (from the reference record of this pathway):
General Background Plants accumulate and mobilize starch in both photosynthetic tissue (leaves) and non-photosynthetic storage tissues (such as tuber and seed endosperm). In leaves, starch is synthesized during the light period and is degraded during the dark period. In storage tissues, starch is degraded during tuber sprouting and seed germinating. Except for seed endosperm where starch degradation occurs in an acellular tissue, starch degradation generally occurs in the plastids (chloroplast of leaves and amyloplast of tubers) where starch accumulates. Isoforms of the starch degradation enzymes are also found and in many cases abundant in extra-plastidic subcellular locations in leaves and tubers. Their physiological functions are not well understood [PMID 20192737]. About This Pathway In leaves, starch biosynthesis leads to the formation of granules in the chloroplast stroma during the light period and the granules are degraded during the dark period. The starch granules have very complex structures. Starch is composed of two different polyglucan chains, amylopectins and α-amyloses. The amylopectin chains form double helices that are tightly packed in layers of crystalline lamellae. Starch degradation must proceed from the outside of these granules and requires the disruption of the tight association between amylopectin chains [PMID 20192737]. Recent work has helped to reveal multiple enzymes that are involved in making the exterior polyglucan chains on the starch polymers more accessible to hydrolytic degradation. Notably, in Arabidopsis two enzymes, glucan, water dikinase (GWD) [PMID 16914145, 17666166] and phosphoglucan, water dikinase (PWD) [PMID 15686522, 15618411] sequentially catalyze the addition of phosphate to the C6 and then the C3 residues of glucosyl residues in the amylopectin chains to move them from an insoluble to a soluble state [PMID 19325165, 20192737]. The SEX4 glucan phosphatase can help to make these soluble chains better substrates for the hydrolytic activity of β-amylases by removing the phosphates residues [PMID 20192737]. β-amylases such as BAM3 remove maltose units from the α-1,4-linked unbranched chains of the amylopectin. Maltose is then transported out of the chloroplast for inclusion in various cytosolic sugar metabolism pathways. As BAM3 and other chloroplastic β-amylases release maltose from the exposed chains, they eventually encounter branch points introduced by α-1,6-linked glucosyl residues. Glucoses linked in this manner are not substrates for β-amylases so these enzymes cannot act on the exposed chains again until a debranching enzyme, such as isoamylase 3 (ISA3) removes the α-1,6 linkages. Chloroplastic β-amylases can then continue to release maltose units for export. Malto-oligosaccharide chains containing fewer than four glucosyl residues can be acted on by DPE1 or other chloroplastic disproportionating enzymes to release glucose. This glucose is also be transported to the cytosol for use in sugar metabolism [PMID 20192737]. Though it is not depicted in this pathway, Chloroplastic β-amylases enzymes also likey act on any α-1,4-linked-malto-oligosaccharide chains that are free in the stroma that contain at least four glucose residues [PMID 20192737]. In some species, including Chlamydomonas reinhardtii [PMID 17018036]and Oryza sativa (rice) [PMID 18621947], the malto-oligosaccharides may also be broken down to α-D-glucose 1-phosphate by malto-oligosaccharide phosphorylase enzymes (see reaction). Although a chloroplastic enzyme with this activity can be found in Arabidopsis (PHS1), there is no evidence that it actually participates in starch degradation in that species [PMID 15173560]. In general, the potential in planta role of these enzymes in starch degradation remains a matter of on-going debate and investigation [PMID 20192737].
